Central Metabolism in Mucilaginibacter polytrichastri RG4 7
Subsystem of EMBL GEMs Mucilaginibacter polytrichastri RG4 7, a genome-scale metabolic model of Mucilaginibacter polytrichastri RG4 7. It holds 6 reactions and 11 genes.
The model file names no subsystems; reactions are grouped by the subsystem or pathway that their identifiers have in BiGG, VMH, KEGG or MetaCyc, so a group may be only a fragment of its pathway.

1. Glycerol-3-phosphate dehydrogenase (FAD), EC 1.1.99.5
   Flavin adenine dinucleotide oxidized + Glycerol 3-phosphate → Dihydroxyacetone phosphate + Flavin adenine dinucleotide reduced  (cytosol)
   Genes: WP_074488888.1

2. Gamma-hydroxybutyrate dehydrogenase (NADPH), EC 1.1.1.-, 1.1.1.
   H+ + Nicotinamide adenine dinucleotide phosphate - reduced + Succinic semialdehyde ⇌ Gamma-hydroxybutyrate + Nicotinamide adenine dinucleotide phosphate  (cytosol)
   Genes: WP_074487589.1

3. Isobutyryl-CoA mutase, EC 5.4.99.13
   Butanoyl-CoA ⇌ Isobutyryl-CoA  (cytosol)
   Genes: WP_074490878.1 and WP_074491772.1

4. Inositol 2-dehydrogenase, EC 1.1.1.18
   Myo-Inositol + Nicotinamide adenine dinucleotide → H+ + Nicotinamide adenine dinucleotide - reduced + 2-Inosose  (cytosol)
   Genes: WP_074490299.1 or WP_074490406.1

5. 3-oxoacid CoA-transferase (Succinyl-CoA: acetoacetate), EC 2.8.3.5
   Acetoacetate + Succinyl-CoA → Acetoacetyl-CoA + Succinate  (cytosol)
   Genes: WP_074489222.1 or (WP_074489222.1 and WP_074489223.1)

6. Fumarate reductase / succinate dehydrogenase (irreversible) (periplasmic, membrane potential dissipating)
   Menaquinone 8 [cytosol] + Succinate [cytosol] + 2 H+ [periplasm] → Fumarate [cytosol] + 2 H+ [cytosol] + Menaquinol 8 [cytosol]
   Genes: WP_074491367.1 and WP_074491369.1 and WP_074491371.1